Organism: Beauveria brongniartii RCEF 3172. Proteins placed by automatic annotation (unreviewed entries).

Member: molybdopterin synthase (EC 2.8.1.12). Genes: cnxH (BBO_04617, A0A167E856)
  2 [molybdopterin-synthase sulfur-carrier protein]-C-terminal-Gly-aminoethanethioate + cyclic pyranopterin phosphate + H2O = molybdopterin + 2 [molybdopterin-synthase sulfur-carrier protein]-C-terminal Gly-Gly + 2 H(+) [RHEA:26333]
Member: molybdopterin molybdotransferase (EC 2.10.1.1); molybdopterin adenylyltransferase (EC 2.7.7.75). Genes: BBO_05884 (A0A167C6F4)
  adenylyl-molybdopterin + molybdate = Mo-molybdopterin + AMP + H(+) [RHEA:35047]
  molybdopterin + ATP + H(+) = adenylyl-molybdopterin + diphosphate [RHEA:31331]
Member: molybdopterin-synthase adenylyltransferase (EC 2.7.7.80); molybdopterin synthase sulfurtransferase (EC 2.8.1.11). Genes: uba4 (BBO_00623, A0A167L8K6)
  [molybdopterin-synthase sulfur-carrier protein]-C-terminal Gly-Gly + ATP + H(+) = [molybdopterin-synthase sulfur-carrier protein]-C-terminal Gly-Gly-AMP + diphosphate [RHEA:43616]
  [molybdopterin-synthase sulfur-carrier protein]-C-terminal Gly-Gly-AMP + S-sulfanyl-L-cysteinyl-[cysteine desulfurase] + AH2 = [molybdopterin-synthase sulfur-carrier protein]-C-terminal-Gly-aminoethanethioate + L-cysteinyl-[cysteine desulfurase] + A + AMP + 2 H(+) [RHEA:48612]
Member: GTP 3',8-cyclase (EC 4.1.99.22). Genes: BBO_03250 (A0A167GJ39)
  GTP + AH2 + S-adenosyl-L-methionine = (8S)-3',8-cyclo-7,8-dihydroguanosine 5'-triphosphate + 5'-deoxyadenosine + L-methionine + A + H(+) [RHEA:49576]
Member: cyclic pyranopterin monophosphate synthase (EC 4.6.1.17). Genes: BBO_03249 (A0A167GJ29)
  (8S)-3',8-cyclo-7,8-dihydroguanosine 5'-triphosphate = cyclic pyranopterin phosphate + diphosphate [RHEA:49580]
Other members. Genes: BBO_04878 (A0A162JJM6)

Pathway: molybdopterin biosynthesis (cofactor biosynthesis) in Beauveria brongniartii RCEF 3172.
